LPS lipid A biosynthesis in Lysobacter dokdonensis DS-58

Class: Bacterial outer membrane biogenesis. Proteins placed by automatic annotation (unreviewed entries).

Member: UDP-N-acetylglucosamine diphosphorylase (EC 2.7.7.23); glucosamine-1-phosphate N-acetyltransferase (EC 2.3.1.157). Genes: glmU (LF41_1519, A0A0A2WIW3)
  N-acetyl-alpha-D-glucosamine 1-phosphate + UTP + H(+) = UDP-N-acetyl-alpha-D-glucosamine + diphosphate [RHEA:13509]
  alpha-D-glucosamine 1-phosphate + acetyl-CoA = N-acetyl-alpha-D-glucosamine 1-phosphate + CoA + H(+) [RHEA:13725]
Member: UDP-3-O-(3-hydroxymyristoyl)glucosamine N-acyltransferase (EC 2.3.1.191). Genes: lpxD (LF41_1226, A0A0A2WPN8)
  a UDP-3-O-[(3R)-3-hydroxyacyl]-alpha-D-glucosamine + a (3R)-hydroxyacyl-[ACP] = a UDP-2-N,3-O-bis[(3R)-3-hydroxyacyl]-alpha-D-glucosamine + holo-[ACP] + H(+) [RHEA:53836]
Member: lipid-A-disaccharide synthase (EC 2.4.1.182). Genes: lpxB (LF41_1229, A0A0A2WQZ0)
  a lipid X + a UDP-2-N,3-O-bis[(3R)-3-hydroxyacyl]-alpha-D-glucosamine = a lipid A disaccharide + UDP + H(+) [RHEA:67828]
